# Biotin metabolism - Pseudomonas orientalis
KEGG pathway poi00780
Organism: Pseudomonas orientalis (Prokaryotes > Bacteria > other Gammaproteobacteria > Pseudomonas)
Genes are placed on KEGG's reference pathway by orthology. The organism may not use every step.
Only part of this genome's gene assignments is listed here.
Class: Metabolism > Metabolism of cofactors and vitamins

Biotin (vitamin H or vitamin B7) is the essential cofactor of biotin-dependent carboxylases, such as pyruvate carboxylase and acetyl-CoA carboxylase. Mammals cannot synthesize biotin, while in bacteria, fungi, and plants it is synthesized from pimelate thioester through different pathways. In E. coli and many organisms, pimelate thioester is derived from malonyl-ACP. The pathway starts with the methylation to malonyl-ACP methyl ester, followed by the fatty acid chain elongation cycle to form pimeloyl-ACP methyl ester, which is then demethylated to form pimeloyl-ACP. Pimeloyl-ACP is converted to biotin through the final four steps in the biotin bicyclic ring assembly, which are conserved among biotin-producing organisms. In B. subtilis, biotin is derived from pimeloyl-ACP formed by oxidative cleavage of long-chain acyl-ACPs. Some bacteria synthesize biotin from pimeloyl-CoA derived from pimelate. Biotin is covalently attached to biotin-dependent carboxylase by biotin protein ligase, also known as holocarboxylase synthase in mammals, to form an active holocarboxylase. After degradation of the biotinylated carboxylase into biocytin, it is further degraded by biotinidase to release free biotin, which is recycled in holocarboxylase synthesis. Biotin is catabolized by beta-oxidation of the valeric acid side chain or oxidation of sulfur in the heterocyclic ring.

Biotin biosynthesis, pimeloyl-ACP/CoA => biotin (module M00123, complete in this genome)
1) Pimeloyl-[acyl-carrier protein] => 8-Amino-7-oxononanoate. Pimeloyl-[acyl-carrier protein] + L-Alanine <=> 8-Amino-7-oxononanoate + Acyl-carrier protein + CO2 (R10124, EC 2.3.1.47). Catalysed by 8-amino-7-oxononanoate synthase: BOP93_23890.
2) New starting compound: Pimeloyl-CoA => 8-Amino-7-oxononanoate. Pimeloyl-CoA + L-Alanine <=> 8-Amino-7-oxononanoate + CoA + CO2 (R03210, EC 2.3.1.47). Catalysed by 8-amino-7-oxononanoate synthase: BOP93_23890.
3) 8-Amino-7-oxononanoate => 7,8-Diaminononanoate. S-Adenosyl-L-methionine + 8-Amino-7-oxononanoate <=> S-Adenosyl-4-methylthio-2-oxobutanoate + 7,8-Diaminononanoate (R03231, EC 2.6.1.62). Catalysed by adenosylmethionine---8-amino-7-oxononanoate aminotransferase: BOP93_24390.
4) 7,8-Diaminononanoate => Dethiobiotin. Reaction R03182.
5) Dethiobiotin => Biotin. Reaction R01078.

Pimeloyl-ACP biosynthesis, BioC-BioH pathway, malonyl-ACP => pimeloyl-ACP (module M00572, partly present)
1) Malonyl-[acyl-carrier protein] => Malonyl-[acp] methyl ester. S-Adenosyl-L-methionine + Malonyl-[acyl-carrier protein] <=> S-Adenosyl-L-homocysteine + Malonyl-[acp] methyl ester (R09543, EC 2.1.1.197). Catalysed by malonyl-CoA O-methyltransferase: BOP93_23880.
2) Malonyl-[acp] methyl ester => 3-Ketoglutaryl-[acp] methyl ester. Reaction R10115.
3) 3-Ketoglutaryl-[acp] methyl ester => 3-Hydroxyglutaryl-[acp] methyl ester. 3-Ketoglutaryl-[acp] methyl ester + NADPH + H+ <=> 3-Hydroxyglutaryl-[acp] methyl ester + NADP+ (R10116, EC 1.1.1.100). Catalysed by 3-oxoacyl-[acyl-carrier protein] reductase: BOP93_01955, BOP93_03080, BOP93_05170, BOP93_05175.
4) 3-Hydroxyglutaryl-[acp] methyl ester => Enoylglutaryl-[acp] methyl ester. 3-Hydroxyglutaryl-[acp] methyl ester <=> Enoylglutaryl-[acp] methyl ester + H2O (R10117, EC 4.2.1.59). Catalysed by 3-hydroxyacyl-[acyl-carrier-protein] dehydratase: BOP93_06140.
5) Enoylglutaryl-[acp] methyl ester => Glutaryl-[acp] methyl ester. Reaction R10118.
6) Glutaryl-[acp] methyl ester => 3-Ketopimeloyl-[acp] methyl ester. Reaction R10119.
7) 3-Ketopimeloyl-[acp] methyl ester => 3-Hydroxypimeloyl-[acp] methyl ester. 3-Ketopimeloyl-[acp] methyl ester + NADPH + H+ <=> 3-Hydroxypimeloyl-[acp] methyl ester + NADP+ (R10120, EC 1.1.1.100). Catalysed by 3-oxoacyl-[acyl-carrier protein] reductase: BOP93_01955, BOP93_03080, BOP93_05170, BOP93_05175.
8) 3-Hydroxypimeloyl-[acp] methyl ester => Enoylpimeloyl-[acp] methyl ester. 3-Hydroxypimeloyl-[acp] methyl ester <=> Enoylpimeloyl-[acp] methyl ester + H2O (R10121, EC 4.2.1.59). Catalysed by 3-hydroxyacyl-[acyl-carrier-protein] dehydratase: BOP93_06140.
9) Enoylpimeloyl-[acp] methyl ester => Pimeloyl-[acyl-carrier protein] methyl ester. Reaction R10122.
10) Pimeloyl-[acyl-carrier protein] methyl ester => Pimeloyl-[acyl-carrier protein]. Pimeloyl-[acyl-carrier protein] methyl ester + H2O <=> Pimeloyl-[acyl-carrier protein] + Methanol (R09725, EC 3.1.1.85). Catalysed by pimeloyl-[acyl-carrier protein] methyl ester esterase: BOP93_23885.

Modules complete in this genome
Biotin biosynthesis, pimeloyl-ACP/CoA => biotin (M00123)
